Organism: Massilia oculi. Proteins placed by automatic annotation (unreviewed entries).

Member: apolipoprotein N-acyltransferase (EC 2.3.1.269). Genes: lnt (DIR46_17335, A0A2S2DKX3)
  N-terminal S-1,2-diacyl-sn-glyceryl-L-cysteinyl-[lipoprotein] + a glycerophospholipid = N-acyl-S-1,2-diacyl-sn-glyceryl-L-cysteinyl-[lipoprotein] + a 2-acyl-sn-glycero-3-phospholipid + H(+) [RHEA:48228]

Pathway: lipoprotein biosynthesis (N-acyl transfer) (protein modification) in Massilia oculi.
